Organism: Panicum hallii
Source: MapMan bin assignment (PLAZA 5.0)

Genes assigned to this bin (1):
- Pahal.5G137200

MapMan bin: Vesicle trafficking > Golgi-ER retrograde trafficking > vesicle tethering > COG tethering complex > component COG1
Identifier: 22.2.3.1.1
Parent bin: Vesicle trafficking > Golgi-ER retrograde trafficking > vesicle tethering > COG tethering complex
